Nucleotide metabolism > purines > GMP biosynthesis > GMP synthetase (GMPS)
Petunia axillaris, MapMan bin assignment (PLAZA 5.0)

Identifier: 6.1.2.3
Parent bin: Nucleotide metabolism > purines > GMP biosynthesis

Genes assigned to this bin (1):
- Peaxi162Scf00119g00947
